Organism: Oryza nivara

Inferred computationally, by protein orthology, from the curated rice pathway; names of forms and residue numbers follow that pathway's proteins.

Steps:

Step 1. 2'-hydroxypseudobaptigenin+NADPH->(-)-sophorol+NADP+
2'-hydroxypseudobaptigenin + NADPH → (-)-sophorol + NADP+
Compartment: cytosol
Catalyst: 2'-hydroxyisoflavone reductase, 2'-hydroxyisoflavone reductase activity (EC 1.3.1.45)
Where:
  2'-hydroxyisoflavone reductase = any of ONIVA01G00400, ONIVA01G00410

Members (2): ONIVA01G00400, ONIVA01G00410

These steps make up the pathway: Maackiain biosynthesis
Plant Reactome R-ONI-1119395

Parent pathway: Secondary metabolism